L-proline biosynthesis in Intrasporangium oryzae NRRL B-24470

Class: Amino-acid biosynthesis. Proteins placed by automatic annotation (unreviewed entries).

Sub-pathway: L-glutamate 5-semialdehyde from L-glutamate
Step 1 of 2: glutamate 5-kinase (EC 2.7.2.11). Genes: proB (N865_01505, W9GAQ1)
  L-glutamate + ATP = L-glutamyl 5-phosphate + ADP [RHEA:14877]
Step 2 of 2: glutamate-5-semialdehyde dehydrogenase (EC 1.2.1.41). Genes: proA (N865_01510, W9GAC3)
  L-glutamate 5-semialdehyde + phosphate + NADP(+) = L-glutamyl 5-phosphate + NADPH + H(+) [RHEA:19541]

Sub-pathway: L-proline from L-glutamate 5-semialdehyde
Step 1 of 1: pyrroline-5-carboxylate reductase (EC 1.5.1.2). Genes: proC (N865_08760, W9GFF5)
  L-proline + NAD(+) = (S)-1-pyrroline-5-carboxylate + NADH + 2 H(+) [RHEA:14105]
  L-proline + NADP(+) = (S)-1-pyrroline-5-carboxylate + NADPH + 2 H(+) [RHEA:14109]

Not placed at a step:
Other members. Genes: rocD (N865_15905, W9G513)
